Pathway: O-Antigen nucleotide sugar biosynthesis - Cupriavidus taiwanensis
KEGG pathway cti00541
Organism: Cupriavidus taiwanensis (Prokaryotes > Bacteria > Betaproteobacteria > Cupriavidus)
Genes are placed on KEGG's reference pathway by orthology. The organism may not use every step.
Class: Metabolism > Glycan biosynthesis and metabolism

## dTDP-L-Rha biosynthesis, Glc-1P => dTDP-L-Rha (module M00793, complete in this genome)
(1) D-Glucose 1-phosphate => dTDP-glucose. dTTP + D-Glucose 1-phosphate <=> Diphosphate + dTDP-glucose (R02328, EC 2.7.7.24). Catalysed by glucose-1-phosphate thymidylyltransferase: rfbA (RALTA_A2388).
(2) dTDP-glucose => dTDP-4-oxo-6-deoxy-D-glucose. dTDP-glucose <=> dTDP-4-oxo-6-deoxy-D-glucose + H2O (R06513, EC 4.2.1.46). Catalysed by dTDP-glucose 4,6-dehydratase: rfbB (RALTA_A2390).
(3) dTDP-4-oxo-6-deoxy-D-glucose <=> dTDP-4-dehydro-beta-L-rhamnose (R06514, EC 5.1.3.13). Catalysed by dTDP-4-dehydrorhamnose 3,5-epimerase: rfbC (RALTA_A2387), RALTA_B2139.
(4) dTDP-4-dehydro-beta-L-rhamnose => dTDP-L-rhamnose. dTDP-L-rhamnose + NADP+ <=> dTDP-4-dehydro-beta-L-rhamnose + NADPH + H+ (R02777, EC 1.1.1.133). Catalysed by dTDP-4-dehydrorhamnose reductase: rfbD (RALTA_A2389).

## GDP-D-Rha4N biosynthesis, Fru-6P => GDP-D-Rha4N (module M01006, complete in this genome)
(1) D-Fructose 6-phosphate => D-Mannose 6-phosphate. D-Mannose 6-phosphate <=> D-Fructose 6-phosphate (R00772, EC 5.3.1.8). Catalysed by mannose-1-phosphate guanylyltransferase / mannose-6-phosphate isomerase: manC (RALTA_B0020), cpsB (RALTA_B1928).
(2) D-Mannose 6-phosphate <=> D-Mannose 1-phosphate (R01818, EC 5.4.2.8). Catalysed by phosphomannomutase / phosphoglucomutase: cpsG (RALTA_A2364).
(3) D-Mannose 1-phosphate <=> GDP-mannose. GTP + D-Mannose 1-phosphate <=> Diphosphate + GDP-mannose (R00885, EC 2.7.7.13). Catalysed by mannose-1-phosphate guanylyltransferase / mannose-6-phosphate isomerase: manC, cpsB.
(4) GDP-mannose => GDP-4-dehydro-6-deoxy-D-mannose. GDP-mannose <=> GDP-4-dehydro-6-deoxy-D-mannose + H2O (R00888, EC 4.2.1.47). Catalysed by GDPmannose 4,6-dehydratase: gmd (RALTA_B0041).
(5) GDP-4-dehydro-6-deoxy-D-mannose => GDP-4-amino-4,6-dideoxy-alpha-D-mannose. GDP-4-amino-4,6-dideoxy-alpha-D-mannose + 2-Oxoglutarate <=> GDP-4-dehydro-6-deoxy-D-mannose + L-Glutamate (R10460, EC 2.6.1.102). Catalysed by perosamine synthetase: RALTA_A2371, RALTA_A2372.

## CDP-Abe biosynthesis, Glc-1P => CDP-Abe (module M01030, partly present)
(1) D-Glucose 1-phosphate <=> CDP-glucose. CTP + D-Glucose 1-phosphate <=> Diphosphate + CDP-glucose (R00956, EC 2.7.7.33). Catalysed by glucose-1-phosphate cytidylyltransferase: RALTA_B2136.
(2) CDP-glucose => CDP-4-dehydro-6-deoxy-D-glucose. CDP-glucose <=> CDP-4-dehydro-6-deoxy-D-glucose + H2O (R02426, EC 4.2.1.45). Catalysed by CDP-glucose 4,6-dehydratase: RALTA_B2137.
(3) CDP-4-dehydro-6-deoxy-D-glucose => CDP-4-dehydro-3,6-dideoxy-D-glucose. CDP-4-dehydro-3,6-dideoxy-D-glucose + NAD+ + H2O <=> CDP-4-dehydro-6-deoxy-D-glucose + NADH + H+ (R03391, EC 1.17.1.1). Catalysed by CDP-4-dehydro-6-deoxyglucose reductase, E3: RALTA_A2498, RALTA_B1576. Alternatively: CDP-4-dehydro-3,6-dideoxy-D-glucose + NADP+ + H2O <=> CDP-4-dehydro-6-deoxy-D-glucose + NADPH + H+ (R03392, EC 1.17.1.1). Catalysed by CDP-4-dehydro-6-deoxyglucose reductase, E3: RALTA_A2498, RALTA_B1576.
(4) CDP-4-dehydro-3,6-dideoxy-D-glucose => CDP-abequose. Reaction R08711. No gene is listed for this step.

## Further reactions
- UDP-N-acetyl-alpha-D-glucosamine => UDP-2-acetamido-2,6-dideoxy-beta-L-arabino-hexos-4-ulose. UDP-N-acetyl-alpha-D-glucosamine <=> UDP-2-acetamido-2,6-dideoxy-beta-L-arabino-hexos-4-ulose + H2O (R09697, EC 4.2.1.115). Catalysed by UDP-N-acetylglucosamine 4,6-dehydratase: RALTA_A2374.
- UDP-glucose => UDP-glucuronate. UDP-glucose + H2O + 2 NAD+ <=> UDP-glucuronate + 2 NADH + 2 H+ (R00286, EC 1.1.1.22). Catalysed by UDPglucose 6-dehydrogenase: ugd (RALTA_A0783).
- GDP-4-dehydro-6-deoxy-D-mannose => GDP-L-fucose. GDP-L-fucose + NADP+ <=> GDP-4-dehydro-6-deoxy-D-mannose + NADPH + H+ (R05692, EC 1.1.1.271). Catalysed by GDP-L-fucose synthase: fcl (RALTA_B0040).
- D-Glucose 1-phosphate <=> UDP-glucose. UTP + D-Glucose 1-phosphate <=> Diphosphate + UDP-glucose (R00289, EC 2.7.7.9). Catalysed by UTP--glucose-1-phosphate uridylyltransferase: galU1 (RALTA_A2251), galU2 (RALTA_A1643).
- N-Acetyl-alpha-D-glucosamine 1-phosphate => UDP-N-acetyl-alpha-D-glucosamine. UTP + N-Acetyl-alpha-D-glucosamine 1-phosphate <=> Diphosphate + UDP-N-acetyl-alpha-D-glucosamine (R00416, EC 2.7.7.23). Catalysed by bifunctional UDP-N-acetylglucosamine pyrophosphorylase / glucosamine-1-phosphate N-acetyltransferase: glmU (RALTA_A0204).

## Other genes on the map
- galE (RALTA_B0236): UDP-galactose 4-epimerase [K01784; EC 5.1.3.2]

## Modules complete in this genome
- ADP-LDmanHep biosynthesis, sedoheptulose-7P => ADP-LDmanHep (M00064)
- dTDP-L-Rha biosynthesis, Glc-1P => dTDP-L-Rha (M00793)
- GDP-L-Fuc biosynthesis, GDP-Man => GDP-L-Fuc (M01016)
- GDP-D-Rha4N biosynthesis, Fru-6P => GDP-D-Rha4N (M01006)
